Glycine cleavage in Candidatus Bipolaricaulis anaerobius

Genome GCF_900465355.1 (Other_Bacteria); 5 of 5 orthologous groups present.

- GcvP1, Glycine cleavage system protein P (pyridoxal-binding), N-terminal domain (COG0403; EC 1.4.4.2): BARAN1_RS02725 (WP_122030784.1, 439 aa)
  N(6)-[(R)-lipoyl]-L-lysyl-[glycine-cleavage complex H protein] + glycine + H(+) = N(6)-[(R)-S(8)-aminomethyldihydrolipoyl]-L-lysyl-[glycine-cleavage complex H protein] + CO2
- GcvP2, Glycine cleavage system protein P (pyridoxal-binding), C-terminal domain (COG1003; EC 1.4.4.2): BARAN1_RS02730 (WP_122030785.1, 482 aa)
  N(6)-[(R)-lipoyl]-L-lysyl-[glycine-cleavage complex H protein] + glycine + H(+) = N(6)-[(R)-S(8)-aminomethyldihydrolipoyl]-L-lysyl-[glycine-cleavage complex H protein] + CO2
- GcvT, Glycine cleavage system protein T (aminomethyltransferase) (COG0404; EC 2.1.2.10): BARAN1_RS01955 (WP_122030655.1, 1067 aa)
  N(6)-[(R)-S(8)-aminomethyldihydrolipoyl]-L-lysyl-[protein] + (6S)-5,6,7,8-tetrahydrofolate = N(6)-[(R)-dihydrolipoyl]-L-lysyl-[protein] + (6R)-5,10-methylene-5,6,7,8-tetrahydrofolate + NH4(+)
- GcvH, Glycine cleavage system protein H (lipoate-binding) (COG0509): BARAN1_RS02720 (WP_122030783.1, 127 aa)
- Lpd, Dihydrolipoyl dehydrogenase (COG1249; EC 1.8.1.4): BARAN1_RS00395 (WP_122030383.1, 455 aa)
  N(6)-[(R)-dihydrolipoyl]-L-lysyl-[protein] + NAD(+) = N(6)-[(R)-lipoyl]-L-lysyl-[protein] + NADH + H(+)
